Pathway: Bacterial invasion of epithelial cells - Felis catus (domestic cat)
KEGG pathway fca05100
Organism: Felis catus (domestic cat) (Eukaryotes > Animals > Mammals > Carnivora)
Projected from a reference pathway through KEGG orthologs, so not all of it need apply to this organism.
Class: Human Diseases > Infectious disease: bacterial

Many pathogenic bacteria can invade phagocytic and non-phagocytic cells and colonize them intracellularly, then become disseminated to other cells. Invasive bacteria induce their own uptake by non-phagocytic host cells (e.g. epithelial cells) using two mechanisms referred to as zipper model and trigger model. Listeria, Staphylococcus, Streptococcus, and Yersinia are examples of bacteria that enter using the zipper model. These bacteria express proteins on their surfaces that interact with cellular receptors, initiating signalling cascades that result in close apposition of the cellular membrane around the entering bacteria. Shigella and Salmonella are the examples of bacteria entering cells using the trigger model. These bacteria use type III secretion systems to inject protein effectors that interact with the actin cytoskeleton.

Interactions and regulation (reference wiring, genes placed by orthology)
* Key: -> activation, -| inhibition, => induced expression, =| repressed expression, --- binding, -+- dissociation, ..> indirect effect, -/- lost interaction, ... state change.
* CDH1 -> CTNNB1
* CTNNB1 is linked to CTNNA3/CTNNA2/CTNNA1 and ARHGAP10 (relation type not given)
* ARHGAP10 -> ACTG1/ACTB
* CBL ubiquitinates MET
* MET phosphorylates GAB1
* GAB1 -> PIK3R1 group (PIK3R1, PIK3R3, PIK3R2, PIK3CB, PIK3CD, PIK3CA); CRKL/CRK
* PIK3R1 group -> CDC42/101082454 [CDC42]
* CDC42/101082454 [CDC42] -> WASL
* WASL -> ACTR2 group (ACTR2, ACTR3B, ACTR3, ARPC5L, ARPC5, ARPC4, ARPC3, ARPC1A, ARPC1B, ARPC2, 101088194 [ARPC3])
* ACTR2 group -> ACTG1/ACTB
* CRKL/CRK -> DOCK1
* DOCK1 -> RAC1
* RAC1 -> WASF1/WASF2
* WASF1/WASF2 -> ACTR2 group
* SRC -> HCLS1/CTTN; PTK2
* HCLS1/CTTN -> DNM3/DNM1/DNM2
* PTK2 -> BCAR1
* BCAR1 phosphorylates PXN
* PXN -> ACTG1/ACTB
* FN1 -> ITGA5/ITGB1
* ITGA5/ITGB1 -> ILK
* ILK phosphorylates PXN
* ARHGEF26 -> RHOG/RHOG2
* RHOG/RHOG2 -> ELMO1/ELMO2/ELMO3
* ELMO1/ELMO2/ELMO3 -> DOCK1
* RHOA -> ACTG1/ACTB
* VCL -> ACTG1/ACTB

Genes
* PIK3CB (101091892): LOW QUALITY PROTEIN: phosphatidylinositol 4,5-bisphosphate 3-kinase catalytic subunit beta isoform [K00922; EC 2.7.1.153]
* PIK3CD (101094274): phosphatidylinositol 4,5-bisphosphate 3-kinase catalytic subunit delta isoform isoform X1 [K00922; EC 2.7.1.153]
* PIK3CA (101097413): phosphatidylinositol 4,5-bisphosphate 3-kinase catalytic subunit alpha isoform [K00922; EC 2.7.1.153]
* DNM3 (101090983): dynamin-3 isoform X1 [K01528; EC 3.6.5.5]
* DNM1 (654421): dynamin-1 isoform X1 [K01528; EC 3.6.5.5]
* CTNNB1 (101097342): catenin beta-1 isoform X1 [K02105]
* PIK3R1 (100271864): phosphatidylinositol 3-kinase regulatory subunit alpha isoform X3 [K02649]
* PIK3R3 (101093286): phosphatidylinositol 3-kinase regulatory subunit gamma isoform X1 [K02649]
* PIK3R2 (101093586): phosphatidylinositol 3-kinase regulatory subunit beta [K02649]
* RAC1 (101101277): ras-related C3 botulinum toxin substrate 1 isoform X1 [K04392]
* 101082454: cell division control protein 42 homolog [K04393]
* CDC42 (101094772): cell division control protein 42 homolog isoform X1 [K04393]
* CRKL (101084908): crk-like protein [K04438]
* CRK (101086100): adapter molecule crk isoform X1 [K04438]
* RHOA (101084011): transforming protein RhoA [K04513]
* CLTA (101097521): clathrin light chain A isoform X4 [K04644]
* CLTB (101088646): clathrin light chain B isoform X2 [K04645]
* CLTCL1 (101081257): clathrin heavy chain 2 isoform X1 [K04646]
* CLTC (101081341): clathrin heavy chain 1 isoform X1 [K04646]
* CBL (101096508): E3 ubiquitin-protein ligase CBL [K04707; EC 2.3.2.27]
* MET (493669): hepatocyte growth factor receptor precursor [K05099; EC 2.7.10.1]
* CDH1 (101095391): cadherin-1 [K05689]
* CTNNA3 (101086346): catenin alpha-3 [K05691]
* CTNNA2 (101088568): catenin alpha-2 isoform X1 [K05691]
* CTNNA1 (101089324): catenin alpha-1 [K05691]
* ACTG1 (100144392): actin, cytoplasmic 2 [K05692]
* ACTB (101098507): actin, cytoplasmic 1 [K05692]
* VCL (101089215): vinculin isoform X2 [K05700]
* SRC (101100378): proto-oncogene tyrosine-protein kinase Src isoform X3 [K05704; EC 2.7.10.2]
* FN1 (101081746): fibronectin isoform X1 [K05717]
* ITGB1 (751821): integrin beta-1 precursor [K05719]
* PTK2 (101095952): focal adhesion kinase 1 isoform X1 [K05725; EC 2.7.10.2]
* BCAR1 (101096625): breast cancer anti-estrogen resistance protein 1 isoform X3 [K05726]
* WASF2 (101082837): wiskott-Aldrich syndrome protein family member 2 [K05748]
* WASF1 (101083083): wiskott-Aldrich syndrome protein family member 1 isoform X2 [K05753]
* ARPC5L (101082020): actin-related protein 2/3 complex subunit 5-like protein [K05754]
* ARPC5 (101088207): actin-related protein 2/3 complex subunit 5 [K05754]
* ARPC4 (101084688): actin-related protein 2/3 complex subunit 4 [K05755]
* 101088194: actin-related protein 2\/3 complex subunit 3-like [K05756]
* ARPC3 (101098659): actin-related protein 2/3 complex subunit 3 [K05756]
* ARPC1A (101084410): actin-related protein 2/3 complex subunit 1A [K05757]
* ARPC1B (101084672): actin-related protein 2/3 complex subunit 1B [K05757]
* ARPC2 (101085911): actin-related protein 2/3 complex subunit 2 [K05758]
* PXN (101080922): paxillin isoform X2 [K05760]
* HCLS1 (101084469): hematopoietic lineage cell-specific protein [K06106]
* CTTN (101088615): src substrate cortactin isoform X1 [K06106]
* ILK (101092790): integrin-linked protein kinase isoform X1 [K06272; EC 2.7.11.1]
* CAV1 (493668): caveolin-1 [K06278]
* SHC1 (101092911): LOW QUALITY PROTEIN: SHC-transforming protein 1 [K06279]
* ITGA5 (101093870): integrin alpha-5 [K06484]
* RHOG (101087520): rho-related GTP-binding protein RhoG [K07863]
* RHOG2 (101093337): rho-related GTP-binding protein RhoG [K07863]
* GAB1 (101088326): GRB2-associated-binding protein 1 isoform X4 [K09593]
* ELMO1 (101080369): engulfment and cell motility protein 1 isoform X1 [K12366]
* CAV2 (493667): caveolin-2 [K12958]
* CAV3 (101081453): caveolin-3 [K12959]
* DOCK1 (101084320): dedicator of cytokinesis protein 1 isoform X1 [K13708]
* MAD2L2 (101099643): mitotic spindle assembly checkpoint protein MAD2B [K13728]
* ARHGAP10 (101082397): rho GTPase-activating protein 10 isoform X1 [K13736]
* SEPTIN1 (101086193): septin-1 isoform X2 [K13737]
* CD2AP (101091623): CD2-associated protein [K13738]
* ARHGEF26 (101090134): rho guanine nucleotide exchange factor 26 isoform X1 [K13744]
* SEPTIN3 (101083017): neuronal-specific septin-3 isoform X4 [K16938]
* SEPTIN12 (101092479): septin-12 isoform X2 [K16938]
* SEPTIN9 (101101521): septin-9 isoform X6 [K16938]
* SEPTIN6 (101084010): septin-6 isoform X5 [K16939]
* SEPTIN8 (101084930): septin-8 isoform X1 [K16939]
* SEPTIN11 (101097557): septin-11 isoform X2 [K16939]
* SEPTIN2 (101090886): septin-2 isoform X2 [K16942]
* ACTR2 (101087729): actin-related protein 2 isoform X2 [K17260]
* SHC2 (101083489): SHC-transforming protein 2 isoform X1 [K17447]
* SHC3 (101095865): SHC-transforming protein 3 [K17448]
* SHC4 (101099050): SHC-transforming protein 4 [K17449]
* ACTR3B (101086891): actin-related protein 3B isoform X1 [K18584]
* ACTR3 (101087419): actin-related protein 3 [K18584]
* ELMO2 (101083071): engulfment and cell motility protein 2 isoform X1 [K18985]
* ELMO3 (101098506): engulfment and cell motility protein 3 [K19241]
* DNM2 (101100788): dynamin-2 isoform X1 [K23484; EC 3.6.5.5]
* WASL (101095243): neural Wiskott-Aldrich syndrome protein [K23612]
